Organism: Spirodela polyrhiza
Source: MapMan bin assignment (MapMan store resource 545)

Genes assigned to this bin (1):
- spipo21g0019900

MapMan bin: Amino acid metabolism > amino acid degradation > proline > delta-1-pyrroline-5-carboxylate dehydrogenase
Identifier: 4.6.3.2
Parent bin: Amino acid metabolism > amino acid degradation > proline
